Peptidoglycan biosynthesis in Mycobacterium timonense

Class: Cell wall biogenesis. Proteins placed by automatic annotation (unreviewed entries).

Member: D-alanine--D-alanine ligase (EC 6.3.2.4). Genes: ddl (MTIM_29110, A0A7I9Z855)
  2 D-alanine + ATP = D-alanyl-D-alanine + ADP + phosphate + H(+) [RHEA:11224]
Member: UDP-N-acetylmuramate dehydrogenase (EC 1.3.1.98). Genes: murB (MTIM_38280, A0A7I9ZAG8)
  UDP-N-acetyl-alpha-D-muramate + NADP(+) = UDP-N-acetyl-3-O-(1-carboxyvinyl)-alpha-D-glucosamine + NADPH + H(+) [RHEA:12248]
Member: glutamate racemase (EC 5.1.1.3). Genes: murI (MTIM_08690, A0A7I9Z1Z8)
  L-glutamate = D-glutamate [RHEA:12813]
Member: UDP-N-acetylmuramoyl-L-alanine--D-glutamate ligase (EC 6.3.2.9). Genes: murD (MTIM_14410, A0A7I9Z3Y3)
  UDP-N-acetyl-alpha-D-muramoyl-L-alanine + D-glutamate + ATP = UDP-N-acetyl-alpha-D-muramoyl-L-alanyl-D-glutamate + ADP + phosphate + H(+) [RHEA:16429]
Member: UDP-N-acetylglucosamine 1-carboxyvinyltransferase (EC 2.5.1.7). Genes: murA (MTIM_08460, A0A7I9Z2L2)
  phosphoenolpyruvate + UDP-N-acetyl-alpha-D-glucosamine = UDP-N-acetyl-3-O-(1-carboxyvinyl)-alpha-D-glucosamine + phosphate [RHEA:18681]
Member: UDP-N-acetylmuramate--L-alanine ligase (EC 6.3.2.8). Genes: murC (MTIM_14440, A0A7I9Z3Y5)
  UDP-N-acetyl-alpha-D-muramate + L-alanine + ATP = UDP-N-acetyl-alpha-D-muramoyl-L-alanine + ADP + phosphate + H(+) [RHEA:23372]
Member: UDP-N-acetylmuramoyl-L-alanyl-D-glutamate--2,6-diaminopimelate ligase (EC 6.3.2.13). Genes: murE (MTIM_14380, A0A7I9Z3N2)
  UDP-N-acetyl-alpha-D-muramoyl-L-alanyl-D-glutamate + meso-2,6-diaminopimelate + ATP = UDP-N-acetyl-alpha-D-muramoyl-L-alanyl-gamma-D-glutamyl-meso-2,6-diaminopimelate + ADP + phosphate + H(+) [RHEA:23676]
Member: peptidoglycan glycosyltransferase (EC 2.4.99.28). Genes: ftsW (MTIM_14420, A0A7I9Z3U8)
  [GlcNAc-(1->4)-Mur2Ac(oyl-L-Ala-gamma-D-Glu-L-Lys-D-Ala-D-Ala)](n)-di-trans,octa-cis-undecaprenyl diphosphate + beta-D-GlcNAc-(1->4)-Mur2Ac(oyl-L-Ala-gamma-D-Glu-L-Lys-D-Ala-D-Ala)-di-trans,octa-cis-undecaprenyl diphosphate = [GlcNAc-(1->4)-Mur2Ac(oyl-L-Ala-gamma-D-Glu-L-Lys-D-Ala-D-Ala)](n+1)-di-trans,octa-cis-undecaprenyl diphosphate + di-trans,octa-cis-undecaprenyl diphosphate + H(+) [RHEA:23708]
Member: UDP-N-acetylmuramoyl-tripeptide--D-alanyl-D-alanine ligase (EC 6.3.2.10). Genes: murF (MTIM_14390, A0A7I9Z3L8)
  D-alanyl-D-alanine + UDP-N-acetyl-alpha-D-muramoyl-L-alanyl-gamma-D-glutamyl-meso-2,6-diaminopimelate + ATP = UDP-N-acetyl-alpha-D-muramoyl-L-alanyl-gamma-D-glutamyl-meso-2,6-diaminopimeloyl-D-alanyl-D-alanine + ADP + phosphate + H(+) [RHEA:28374]
Member: phospho-N-acetylmuramoyl-pentapeptide-transferase (EC 2.7.8.13). Genes: mraY (MTIM_14400, A0A7I9Z3M3)
  UDP-N-acetyl-alpha-D-muramoyl-L-alanyl-gamma-D-glutamyl-meso-2,6-diaminopimeloyl-D-alanyl-D-alanine + di-trans,octa-cis-undecaprenyl phosphate = di-trans,octa-cis-undecaprenyl diphospho-N-acetyl-alpha-D-muramoyl-L-alanyl-D-glutamyl-meso-2,6-diaminopimeloyl-D-alanyl-D-alanine + UMP [RHEA:28386]
Member: undecaprenyldiphospho-muramoylpentapeptide beta-N-acetylglucosaminyltransferase (EC 2.4.1.227). Genes: murG (MTIM_14430, A0A7I9Z3N7)
  di-trans,octa-cis-undecaprenyl diphospho-N-acetyl-alpha-D-muramoyl-L-alanyl-D-glutamyl-meso-2,6-diaminopimeloyl-D-alanyl-D-alanine + UDP-N-acetyl-alpha-D-glucosamine = di-trans,octa-cis-undecaprenyl diphospho-[N-acetyl-alpha-D-glucosaminyl-(1->4)]-N-acetyl-alpha-D-muramoyl-L-alanyl-D-glutamyl-meso-2,6-diaminopimeloyl-D-alanyl-D-alanine + UDP + H(+) [RHEA:31227]
Member: lipid II isoglutaminyl synthase (glutamine-hydrolyzing) (EC 6.3.5.13); glutaminase (EC 3.5.1.2). Genes: cobQ2 (MTIM_50660, A0A7I9ZEY9)
  beta-D-GlcNAc-(1->4)-Mur2Ac(oyl-L-Ala-gamma-D-Glu-L-Lys-D-Ala-D-Ala)-di-trans,octa-cis-undecaprenyl diphosphate + L-glutamine + ATP + H2O = beta-D-GlcNAc-(1->4)-Mur2Ac(oyl-L-Ala-D-isoglutaminyl-L-Lys-D-Ala-D-Ala)-di-trans,octa-cis-undecaprenyl diphosphate + L-glutamate + ADP + phosphate + H(+) [RHEA:57928]
  L-glutamine + H2O = L-glutamate + NH4(+) [RHEA:15889]
Member: lipid II isoglutaminyl synthase (glutamine-hydrolyzing) (EC 6.3.5.13). Genes: murT (MTIM_50670, A0A7I9ZEB4)
  beta-D-GlcNAc-(1->4)-Mur2Ac(oyl-L-Ala-gamma-D-Glu-L-Lys-D-Ala-D-Ala)-di-trans,octa-cis-undecaprenyl diphosphate + L-glutamine + ATP + H2O = beta-D-GlcNAc-(1->4)-Mur2Ac(oyl-L-Ala-D-isoglutaminyl-L-Lys-D-Ala-D-Ala)-di-trans,octa-cis-undecaprenyl diphosphate + L-glutamate + ADP + phosphate + H(+) [RHEA:57928]
  beta-D-GlcNAc-(1->4)-Mur2Ac(oyl-L-Ala-gamma-D-Glu-L-Lys-D-Ala-D-Ala)-di-trans,octa-cis-undecaprenyl diphosphate + ATP = beta-D-GlcNAc-(1->4)-Mur2Ac(oyl-L-Ala-gamma-D-O-P-Glu-L-Lys-D-Ala-D-Ala)-di-trans,octa-cis-undecaprenyl diphosphate + ADP [RHEA:59488]
  beta-D-GlcNAc-(1->4)-Mur2Ac(oyl-L-Ala-gamma-D-O-P-Glu-L-Lys-D-Ala-D-Ala)-di-trans,octa-cis-undecaprenyl diphosphate + NH4(+) = beta-D-GlcNAc-(1->4)-Mur2Ac(oyl-L-Ala-D-isoglutaminyl-L-Lys-D-Ala-D-Ala)-di-trans,octa-cis-undecaprenyl diphosphate + phosphate + H(+) [RHEA:57932]
Other members. Genes: ldtB (MTIM_09690, A0A7I9Z2A4), MTIM_17440 (A0A7I9Z4S8), MTIM_38270 (A0A7I9ZAQ5), MTIM_40240 (A0A7I9ZBE0), MTIM_41840 (A0A7I9ZBU7), MTIM_43040 (A0A7I9ZC56)
